# Cytoskeleton organisation > microtubular network > microtubule Tubulin heterodimer formation > gamma-Tubulin Ring Complex (gamma-TuRC) > component GCP3

Organism: Sorghum bicolor
Source: MapMan bin assignment (PLAZA 5.0)

Genes assigned to this bin (1):
- LOC8081016 (gamma-tubulin complex component 3)

Identifier: 20.1.2.1.3
Parent bin: Cytoskeleton organisation > microtubular network > microtubule Tubulin heterodimer formation > gamma-Tubulin Ring Complex (gamma-TuRC)
